A KEGG organism pathway
Organism: Emticicia oligotrophica (Prokaryotes > Bacteria > Bacteroidota > Emticicia)
Projected from a reference pathway through KEGG orthologs, so not all of it need apply to this organism.
Only part of this genome's gene assignments is listed here.

## Reaction sequence 1
(1) Acetyl-[acyl-carrier protein] + Malonyl-[acyl-carrier protein] => Acetoacetyl-[acp]. Acetyl-[acyl-carrier protein] + Malonyl-[acyl-carrier protein] <=> Acetoacetyl-[acp] + CO2 + Acyl-carrier protein (R04355, EC 2.3.1.179). Catalysed by 3-oxoacyl-[acyl-carrier-protein] synthase II: Emtol_1949.
(2) Acetoacetyl-[acp] <=> (3R)-3-Hydroxybutanoyl-[acyl-carrier protein]. (3R)-3-Hydroxybutanoyl-[acyl-carrier protein] + NADP+ <=> Acetoacetyl-[acp] + NADPH + H+ (R04533, EC 1.1.1.100). Catalysed by 3-oxoacyl-[acyl-carrier protein] reductase: Emtol_0095, Emtol_1153, Emtol_1311, Emtol_4219.
(3) (3R)-3-Hydroxybutanoyl-[acyl-carrier protein] <=> But-2-enoyl-[acyl-carrier protein]. (3R)-3-Hydroxybutanoyl-[acyl-carrier protein] <=> But-2-enoyl-[acyl-carrier protein] + H2O (R04428, EC 4.2.1.59). Catalysed by UDP-3-O-[3-hydroxymyristoyl] N-acetylglucosamine deacetylase / 3-hydroxyacyl-[acyl-carrier-protein] dehydratase: Emtol_2976.
(4) But-2-enoyl-[acyl-carrier protein] <=> Butyryl-[acp]. Butyryl-[acp] + NAD+ <=> But-2-enoyl-[acyl-carrier protein] + NADH + H+ (R04429, EC 1.3.1.9). Catalysed by enoyl-[acyl-carrier protein] reductase I: Emtol_1921. Alternatively: Butyryl-[acp] + NADP+ <=> But-2-enoyl-[acyl-carrier protein] + NADPH + H+ (R04430, EC 1.3.1.10). Catalysed by enoyl-[acyl-carrier protein] reductase I: Emtol_1921.
(5) Butyryl-[acp] + Malonyl-[acyl-carrier protein] => 3-Oxohexanoyl-[acp]. Butyryl-[acp] + Malonyl-[acyl-carrier protein] <=> 3-Oxohexanoyl-[acp] + CO2 + Acyl-carrier protein (R04952, EC 2.3.1.179). Catalysed by 3-oxoacyl-[acyl-carrier-protein] synthase II: Emtol_1949.
(6) 3-Oxohexanoyl-[acp] <=> (3R)-3-Hydroxyhexanoyl-[acyl-carrier protein]. (3R)-3-Hydroxyhexanoyl-[acyl-carrier protein] + NADP+ <=> 3-Oxohexanoyl-[acp] + NADPH + H+ (R04953, EC 1.1.1.100). Catalysed by 3-oxoacyl-[acyl-carrier protein] reductase: Emtol_0095, Emtol_1153, Emtol_1311, Emtol_4219.
(7) (3R)-3-Hydroxyhexanoyl-[acyl-carrier protein] <=> trans-Hex-2-enoyl-[acp]. (3R)-3-Hydroxyhexanoyl-[acyl-carrier protein] <=> trans-Hex-2-enoyl-[acp] + H2O (R04954, EC 4.2.1.59). Catalysed by UDP-3-O-[3-hydroxymyristoyl] N-acetylglucosamine deacetylase / 3-hydroxyacyl-[acyl-carrier-protein] dehydratase: Emtol_2976.
(8) trans-Hex-2-enoyl-[acp] <=> Hexanoyl-[acp]. Hexanoyl-[acp] + NAD+ <=> trans-Hex-2-enoyl-[acp] + NADH + H+ (R04955, EC 1.3.1.9). Catalysed by enoyl-[acyl-carrier protein] reductase I: Emtol_1921. Alternatively: Hexanoyl-[acp] + NADP+ <=> trans-Hex-2-enoyl-[acp] + NADPH + H+ (R04956, EC 1.3.1.10). Catalysed by enoyl-[acyl-carrier protein] reductase I: Emtol_1921.
(9) Hexanoyl-[acp] + Malonyl-[acyl-carrier protein] => 3-Oxooctanoyl-[acp]. Hexanoyl-[acp] + Malonyl-[acyl-carrier protein] <=> 3-Oxooctanoyl-[acp] + CO2 + Acyl-carrier protein (R04957, EC 2.3.1.179). Catalysed by 3-oxoacyl-[acyl-carrier-protein] synthase II: Emtol_1949.
(10) 3-Oxooctanoyl-[acp] <=> (3R)-3-Hydroxyoctanoyl-[acyl-carrier protein]. (3R)-3-Hydroxyoctanoyl-[acyl-carrier protein] + NADP+ <=> 3-Oxooctanoyl-[acp] + NADPH + H+ (R04536, EC 1.1.1.100). Catalysed by 3-oxoacyl-[acyl-carrier protein] reductase: Emtol_0095, Emtol_1153, Emtol_1311, Emtol_4219.
(11) (3R)-3-Hydroxyoctanoyl-[acyl-carrier protein] <=> trans-Oct-2-enoyl-[acp]. (3R)-3-Hydroxyoctanoyl-[acyl-carrier protein] <=> trans-Oct-2-enoyl-[acp] + H2O (R04537, EC 4.2.1.59). Catalysed by UDP-3-O-[3-hydroxymyristoyl] N-acetylglucosamine deacetylase / 3-hydroxyacyl-[acyl-carrier-protein] dehydratase: Emtol_2976.
(12) trans-Oct-2-enoyl-[acp] <=> Octanoyl-[acp]. Octanoyl-[acp] + NAD+ <=> trans-Oct-2-enoyl-[acp] + NADH + H+ (R04958, EC 1.3.1.9). Catalysed by enoyl-[acyl-carrier protein] reductase I: Emtol_1921. Alternatively: Octanoyl-[acp] + NADP+ <=> trans-Oct-2-enoyl-[acp] + NADPH + H+ (R04959, EC 1.3.1.10). Catalysed by enoyl-[acyl-carrier protein] reductase I: Emtol_1921.
(13) Octanoyl-[acp] + Malonyl-[acyl-carrier protein] => 3-Oxodecanoyl-[acp]. Octanoyl-[acp] + Malonyl-[acyl-carrier protein] <=> 3-Oxodecanoyl-[acp] + CO2 + Acyl-carrier protein (R04960, EC 2.3.1.179). Catalysed by 3-oxoacyl-[acyl-carrier-protein] synthase II: Emtol_1949.
(14) 3-Oxodecanoyl-[acp] <=> (3R)-3-Hydroxydecanoyl-[acyl-carrier protein]. (3R)-3-Hydroxydecanoyl-[acyl-carrier protein] + NADP+ <=> 3-Oxodecanoyl-[acp] + NADPH (R04534, EC 1.1.1.100). Catalysed by 3-oxoacyl-[acyl-carrier protein] reductase: Emtol_0095, Emtol_1153, Emtol_1311, Emtol_4219.
(15) (3R)-3-Hydroxydecanoyl-[acyl-carrier protein] <=> trans-Dec-2-enoyl-[acp]. (3R)-3-Hydroxydecanoyl-[acyl-carrier protein] <=> trans-Dec-2-enoyl-[acp] + H2O (R04535, EC 4.2.1.59). Catalysed by UDP-3-O-[3-hydroxymyristoyl] N-acetylglucosamine deacetylase / 3-hydroxyacyl-[acyl-carrier-protein] dehydratase: Emtol_2976.
(16) trans-Dec-2-enoyl-[acp] <=> Decanoyl-[acp]. Decanoyl-[acp] + NAD+ <=> trans-Dec-2-enoyl-[acp] + NADH + H+ (R04961, EC 1.3.1.9). Catalysed by enoyl-[acyl-carrier protein] reductase I: Emtol_1921. Alternatively: Decanoyl-[acp] + NADP+ <=> trans-Dec-2-enoyl-[acp] + NADPH + H+ (R04962, EC 1.3.1.10). Catalysed by enoyl-[acyl-carrier protein] reductase I: Emtol_1921.
(17) Decanoyl-[acp] + Malonyl-[acyl-carrier protein] => 3-Oxododecanoyl-[acp]. Decanoyl-[acp] + Malonyl-[acyl-carrier protein] <=> 3-Oxododecanoyl-[acp] + CO2 + Acyl-carrier protein (R04963, EC 2.3.1.179). Catalysed by 3-oxoacyl-[acyl-carrier-protein] synthase II: Emtol_1949.
(18) 3-Oxododecanoyl-[acp] <=> (3R)-3-Hydroxydodecanoyl-[acyl-carrier protein]. (3R)-3-Hydroxydodecanoyl-[acyl-carrier protein] + NADP+ <=> 3-Oxododecanoyl-[acp] + NADPH + H+ (R04964, EC 1.1.1.100). Catalysed by 3-oxoacyl-[acyl-carrier protein] reductase: Emtol_0095, Emtol_1153, Emtol_1311, Emtol_4219.
(19) (3R)-3-Hydroxydodecanoyl-[acyl-carrier protein] <=> trans-Dodec-2-enoyl-[acp]. (3R)-3-Hydroxydodecanoyl-[acyl-carrier protein] <=> trans-Dodec-2-enoyl-[acp] + H2O (R04965, EC 4.2.1.59). Catalysed by UDP-3-O-[3-hydroxymyristoyl] N-acetylglucosamine deacetylase / 3-hydroxyacyl-[acyl-carrier-protein] dehydratase: Emtol_2976.
(20) trans-Dodec-2-enoyl-[acp] <=> Dodecanoyl-[acyl-carrier protein]. Dodecanoyl-[acyl-carrier protein] + NAD+ <=> trans-Dodec-2-enoyl-[acp] + NADH + H+ (R04724, EC 1.3.1.9). Catalysed by enoyl-[acyl-carrier protein] reductase I: Emtol_1921. Alternatively: Dodecanoyl-[acyl-carrier protein] + NADP+ <=> trans-Dodec-2-enoyl-[acp] + NADPH + H+ (R04725, EC 1.3.1.10). Catalysed by enoyl-[acyl-carrier protein] reductase I: Emtol_1921.
(21) Dodecanoyl-[acyl-carrier protein] + Malonyl-[acyl-carrier protein] => 3-Oxotetradecanoyl-[acp]. Dodecanoyl-[acyl-carrier protein] + Malonyl-[acyl-carrier protein] <=> 3-Oxotetradecanoyl-[acp] + CO2 + Acyl-carrier protein (R04726, EC 2.3.1.179). Catalysed by 3-oxoacyl-[acyl-carrier-protein] synthase II: Emtol_1949.
(22) 3-Oxotetradecanoyl-[acp] <=> (3R)-3-Hydroxytetradecanoyl-[acyl-carrier protein]. (3R)-3-Hydroxytetradecanoyl-[acyl-carrier protein] + NADP+ <=> 3-Oxotetradecanoyl-[acp] + NADPH + H+ (R04566, EC 1.1.1.100). Catalysed by 3-oxoacyl-[acyl-carrier protein] reductase: Emtol_0095, Emtol_1153, Emtol_1311, Emtol_4219.
(23) (3R)-3-Hydroxytetradecanoyl-[acyl-carrier protein] <=> trans-Tetradec-2-enoyl-[acp]. (3R)-3-Hydroxytetradecanoyl-[acyl-carrier protein] <=> trans-Tetradec-2-enoyl-[acp] + H2O (R04568, EC 4.2.1.59). Catalysed by UDP-3-O-[3-hydroxymyristoyl] N-acetylglucosamine deacetylase / 3-hydroxyacyl-[acyl-carrier-protein] dehydratase: Emtol_2976.
(24) trans-Tetradec-2-enoyl-[acp] <=> Tetradecanoyl-[acp]. Tetradecanoyl-[acp] + NAD+ <=> trans-Tetradec-2-enoyl-[acp] + NADH + H+ (R04966, EC 1.3.1.9). Catalysed by enoyl-[acyl-carrier protein] reductase I: Emtol_1921. Alternatively: Tetradecanoyl-[acp] + NADP+ <=> trans-Tetradec-2-enoyl-[acp] + NADPH + H+ (R04967, EC 1.3.1.10). Catalysed by enoyl-[acyl-carrier protein] reductase I: Emtol_1921.
(25) Tetradecanoyl-[acp] + Malonyl-[acyl-carrier protein] => 3-Oxohexadecanoyl-[acp]. Tetradecanoyl-[acp] + Malonyl-[acyl-carrier protein] <=> 3-Oxohexadecanoyl-[acp] + CO2 + Acyl-carrier protein (R04968, EC 2.3.1.179). Catalysed by 3-oxoacyl-[acyl-carrier-protein] synthase II: Emtol_1949.
(26) 3-Oxohexadecanoyl-[acp] <=> (3R)-3-Hydroxypalmitoyl-[acyl-carrier protein]. (3R)-3-Hydroxypalmitoyl-[acyl-carrier protein] + NADP+ <=> 3-Oxohexadecanoyl-[acp] + NADPH + H+ (R04543, EC 1.1.1.100). Catalysed by 3-oxoacyl-[acyl-carrier protein] reductase: Emtol_0095, Emtol_1153, Emtol_1311, Emtol_4219.
(27) (3R)-3-Hydroxypalmitoyl-[acyl-carrier protein] <=> trans-Hexadec-2-enoyl-[acp]. (3R)-3-Hydroxypalmitoyl-[acyl-carrier protein] <=> trans-Hexadec-2-enoyl-[acp] + H2O (R04544, EC 4.2.1.59). Catalysed by UDP-3-O-[3-hydroxymyristoyl] N-acetylglucosamine deacetylase / 3-hydroxyacyl-[acyl-carrier-protein] dehydratase: Emtol_2976.
(28) trans-Hexadec-2-enoyl-[acp] <=> Hexadecanoyl-[acp]. Hexadecanoyl-[acp] + NAD+ <=> trans-Hexadec-2-enoyl-[acp] + NADH + H+ (R04969, EC 1.3.1.9). Catalysed by enoyl-[acyl-carrier protein] reductase I: Emtol_1921. Alternatively: Hexadecanoyl-[acp] + NADP+ <=> trans-Hexadec-2-enoyl-[acp] + NADPH + H+ (R04970, EC 1.3.1.10). Catalysed by enoyl-[acyl-carrier protein] reductase I: Emtol_1921.

## Reaction sequence 2 (genes listed for only part of it)
(1) Acetyl-CoA <=> Malonyl-CoA. ATP + Acetyl-CoA + HCO3- <=> ADP + Orthophosphate + Malonyl-CoA (R00742, EC 6.4.1.2). Catalysed by acetyl-CoA carboxylase, biotin carboxylase subunit: Emtol_2283; acetyl-CoA carboxylase carboxyl transferase subunit alpha: Emtol_3860; acetyl-CoA carboxylase carboxyl transferase subunit beta: Emtol_1927; acetyl-CoA carboxylase biotin carboxyl carrier protein: Emtol_2284.
(2) Malonyl-CoA => Malonyl-[acyl-carrier protein]. Malonyl-CoA + Acyl-carrier protein <=> CoA + Malonyl-[acyl-carrier protein] (R01626, EC 2.3.1.39). Catalysed by [acyl-carrier-protein] S-malonyltransferase: Emtol_1911.
(3) From the substrate of step 1: Acetyl-CoA => Acetyl-[acyl-carrier protein]. Reaction R01624.
(4) Acetyl-[acyl-carrier protein] + Malonyl-[acyl-carrier protein] => Acetoacetyl-[acp]. Reaction R04355 (Emtol_1949), as in step 1 of reaction sequence 1.
  Alternative to steps 3-4: Acetyl-CoA + Malonyl-[acyl-carrier protein] => Acetoacetyl-[acp]. Acetyl-CoA + Malonyl-[acyl-carrier protein] <=> Acetoacetyl-[acp] + CoA + CO2 (R10707, EC 2.3.1.180). Catalysed by 3-oxoacyl-[acyl-carrier-protein] synthase III: Emtol_0993, Emtol_0996, Emtol_2286.

## Further reactions
  Hexadecanoic acid => Palmitoyl-CoA. ATP + Hexadecanoic acid + CoA <=> AMP + Palmitoyl-CoA + Diphosphate (R01280, EC 6.2.1.3). Catalysed by long-chain-fatty-acid---CoA ligase: Emtol_0668, Emtol_1449, Emtol_1913, Emtol_2119.
  Acyl-[acyl-carrier protein] + Malonyl-[acyl-carrier protein] => 3-Oxoacyl-[acyl-carrier protein]. Acyl-[acyl-carrier protein] + Malonyl-[acyl-carrier protein] <=> 3-Oxoacyl-[acyl-carrier protein] + CO2 + Acyl-carrier protein (R02768, EC 2.3.1.179). Catalysed by 3-oxoacyl-[acyl-carrier-protein] synthase II: Emtol_1949.
  3-Oxoacyl-[acyl-carrier protein] <=> (3R)-3-Hydroxyacyl-[acyl-carrier protein]. (3R)-3-Hydroxyacyl-[acyl-carrier protein] + NADP+ <=> 3-Oxoacyl-[acyl-carrier protein] + NADPH + H+ (R02767, EC 1.1.1.100). Catalysed by 3-oxoacyl-[acyl-carrier protein] reductase: Emtol_0095, Emtol_1153, Emtol_1311, Emtol_4219.
  (3R)-3-Hydroxyacyl-[acyl-carrier protein] <=> trans-2,3-Dehydroacyl-[acyl-carrier protein]. (3R)-3-Hydroxyacyl-[acyl-carrier protein] <=> trans-2,3-Dehydroacyl-[acyl-carrier protein] + H2O (R10208, EC 4.2.1.59). Catalysed by UDP-3-O-[3-hydroxymyristoyl] N-acetylglucosamine deacetylase / 3-hydroxyacyl-[acyl-carrier-protein] dehydratase: Emtol_2976.
  trans-2,3-Dehydroacyl-[acyl-carrier protein] <=> Acyl-[acyl-carrier protein]. Acyl-[acyl-carrier protein] + NAD+ <=> trans-2,3-Dehydroacyl-[acyl-carrier protein] + NADH + H+ (R01403, EC 1.3.1.9). Catalysed by enoyl-[acyl-carrier protein] reductase I: Emtol_1921.
  trans-2,3-Dehydroacyl-[acyl-carrier protein] <=> Acyl-[acyl-carrier protein]. Acyl-[acyl-carrier protein] + NADP+ <=> trans-2,3-Dehydroacyl-[acyl-carrier protein] + NADPH + H+ (R01404, EC 1.3.1.10). Catalysed by enoyl-[acyl-carrier protein] reductase I: Emtol_1921.
  Hexadecanoyl-[acp] + Malonyl-[acyl-carrier protein] => 3-Oxostearoyl-[acp]. Hexadecanoyl-[acp] + Malonyl-[acyl-carrier protein] <=> 3-Oxostearoyl-[acp] + Acyl-carrier protein + CO2 (R07762, EC 2.3.1.179). Catalysed by 3-oxoacyl-[acyl-carrier-protein] synthase II: Emtol_1949.
  3-Oxostearoyl-[acp] <=> (3R)-3-Hydroxyoctadecanoyl-[acyl-carrier protein]. 3-Oxostearoyl-[acp] + NADPH + H+ <=> (3R)-3-Hydroxyoctadecanoyl-[acyl-carrier protein] + NADP+ (R07763, EC 1.1.1.100). Catalysed by 3-oxoacyl-[acyl-carrier protein] reductase: Emtol_0095, Emtol_1153, Emtol_1311, Emtol_4219.
  (2E)-Octadecenoyl-[acp] <=> Octadecanoyl-[acyl-carrier protein]. (2E)-Octadecenoyl-[acp] + NADH + H+ <=> Octadecanoyl-[acyl-carrier protein] + NAD+ (R07765, EC 1.3.1.9). Catalysed by enoyl-[acyl-carrier protein] reductase I: Emtol_1921.
  Octadecanoyl-[acyl-carrier protein] => Oleoyl-[acyl-carrier protein]. Octadecanoyl-[acyl-carrier protein] + 2 Reduced ferredoxin + Oxygen + 2 H+ <=> Oleoyl-[acyl-carrier protein] + 2 Oxidized ferredoxin + 2 H2O (R03370, EC 1.14.19.2). Catalysed by acyl-[acyl-carrier protein] desaturase: Emtol_1909.
  Hexadecanoyl-[acp] => Hexadecenoyl-[acyl-carrier protein]. Hexadecanoyl-[acp] + 2 Reduced ferredoxin + Oxygen + 2 H+ <=> Hexadecenoyl-[acyl-carrier protein] + 2 Oxidized ferredoxin + 2 H2O (R08161, EC 1.14.19.2). Catalysed by acyl-[acyl-carrier protein] desaturase: Emtol_1909.
  Long-chain fatty acid => Long-chain acyl-CoA. ATP + Long-chain fatty acid + CoA <=> AMP + Diphosphate + Long-chain acyl-CoA (R00390, EC 6.2.1.3). Catalysed by long-chain-fatty-acid---CoA ligase: Emtol_0668, Emtol_1449, Emtol_1913, Emtol_2119.
  Malonate => Malonyl-CoA. ATP + Malonate + CoA <=> AMP + Diphosphate + Malonyl-CoA (R12300, EC 6.2.1.76, 6.2.1.-). Catalysed by malonyl-CoA/methylmalonyl-CoA synthetase: Emtol_0619.

This pathway is Fatty acid biosynthesis - Emticicia oligotrophica.
KEGG pathway eol00061
Class: Metabolism > Lipid metabolism

## Modules complete in this genome
  beta-Oxidation, acyl-CoA synthesis (M00086)
  Fatty acid biosynthesis, initiation (M00082)
  Fatty acid biosynthesis, elongation (M00083)
